Pathway: Pyruvate metabolism - Frieseomelitta varia
KEGG pathway fvi00620
Organism: Frieseomelitta varia (Eukaryotes > Animals > Insects > Hymenoptera)
Genes are placed on KEGG's reference pathway by orthology. The organism may not use every step.
Class: Metabolism > Carbohydrate metabolism

Pyruvate oxidation, pyruvate => acetyl-CoA (module M00307, complete in this genome)
Step 1: Pyruvate + Thiamin diphosphate => 2-(alpha-Hydroxyethyl)thiamine diphosphate. Pyruvate + Thiamin diphosphate <=> 2-(alpha-Hydroxyethyl)thiamine diphosphate + CO2 (R00014, EC 1.2.4.1). Catalysed by pyruvate dehydrogenase E1 component subunit alpha: 122537817, 122534518; pyruvate dehydrogenase E1 component subunit beta: Pdhb (122527791).
Step 2: 2-(alpha-Hydroxyethyl)thiamine diphosphate + Enzyme N6-(lipoyl)lysine <=> [Dihydrolipoyllysine-residue acetyltransferase] S-acetyldihydrolipoyllysine + Thiamin diphosphate (R03270, EC 1.2.4.1). Catalysed by pyruvate dehydrogenase E1 component subunit alpha: 122537817, 122534518; pyruvate dehydrogenase E1 component subunit beta: Pdhb.
Step 3: [Dihydrolipoyllysine-residue acetyltransferase] S-acetyldihydrolipoyllysine <=> Acetyl-CoA + Enzyme N6-(dihydrolipoyl)lysine. Acetyl-CoA + Enzyme N6-(dihydrolipoyl)lysine <=> CoA + [Dihydrolipoyllysine-residue acetyltransferase] S-acetyldihydrolipoyllysine (R02569, EC 2.3.1.12). Catalysed by pyruvate dehydrogenase E2 component (dihydrolipoyllysine-residue acetyltransferase): muc (122535472), 122535639.
* Alternative to steps 1-3: Pyruvate => Acetyl-CoA. Pyruvate + CoA + NAD+ <=> Acetyl-CoA + CO2 + NADH + H+ (R00209, EC 1.2.1.104). Catalysed by pyruvate dehydrogenase E1 component subunit alpha: 122537817, 122534518; pyruvate dehydrogenase E1 component subunit beta: Pdhb; dihydrolipoyl dehydrogenase: 122527334; pyruvate dehydrogenase E2 component (dihydrolipoyllysine-residue acetyltransferase): muc, 122535639.
Step 4: Enzyme N6-(dihydrolipoyl)lysine <=> Enzyme N6-(lipoyl)lysine. Enzyme N6-(dihydrolipoyl)lysine + NAD+ <=> Enzyme N6-(lipoyl)lysine + NADH + H+ (R07618, EC 1.8.1.4). Catalysed by dihydrolipoyl dehydrogenase: 122527334.

Further reactions
* (S)-Malate <=> Pyruvate + CO2. (S)-Malate + NADP+ <=> Pyruvate + CO2 + NADPH + H+ (R00216, EC 1.1.1.40). Catalysed by malate dehydrogenase (oxaloacetate-decarboxylating)(NADP+): 122533835, Men (122534312).
* Oxaloacetate <=> (S)-Malate. (S)-Malate + NAD+ <=> Oxaloacetate + NADH + H+ (R00342, EC 1.1.1.37). Catalysed by malate dehydrogenase: 122534042, Mdh1 (122534718); malate dehydrogenase: 122529211, Mdh2 (122528322).
* Phosphoenolpyruvate => Pyruvate. ATP + Pyruvate <=> ADP + Phosphoenolpyruvate (R00200, EC 2.7.1.40). Catalysed by pyruvate kinase: 122533742, 122535481.
* Acetyl phosphate => Acetate. Acetyl phosphate + H2O <=> Acetate + Orthophosphate (R00317, EC 3.6.1.7). Catalysed by acylphosphatase: 122537468, 122533221.
* Acetate <=> Acetyl adenylate. ATP + Acetate <=> Diphosphate + Acetyl adenylate (R00316, EC 6.2.1.1). Catalysed by acetyl-CoA synthetase: AcCoAS (122532890).
* Acetyl adenylate <=> Acetyl-CoA. Acetyl adenylate + CoA <=> AMP + Acetyl-CoA (R00236, EC 6.2.1.1). Catalysed by acetyl-CoA synthetase: AcCoAS.
* Acetyl-CoA => Acetoacetyl-CoA. 2 Acetyl-CoA <=> CoA + Acetoacetyl-CoA (R00238, EC 2.3.1.9). Catalysed by acetyl-CoA C-acetyltransferase: Acat1 (122529418), Acat2 (122536110).
* Pyruvate => Oxaloacetate. ATP + Pyruvate + HCO3- <=> ADP + Orthophosphate + Oxaloacetate (R00344, EC 6.4.1.1). Catalysed by pyruvate carboxylase: PCB (122529429).
* Acetyl-CoA => Malonyl-CoA. ATP + Acetyl-CoA + HCO3- <=> ADP + Orthophosphate + Malonyl-CoA (R00742, EC 6.4.1.2). Catalysed by acetyl-CoA carboxylase / biotin carboxylase 1: ACC (122534704).
* Phosphoenolpyruvate => Pyruvate. Nucleoside triphosphate + Pyruvate <=> NDP + Phosphoenolpyruvate (R02320, EC 2.7.1.40). Catalysed by pyruvate kinase: 122533742, 122535481.
* Oxaloacetate <=> Phosphoenolpyruvate. GTP + Oxaloacetate <=> GDP + Phosphoenolpyruvate + CO2 (R00431, EC 4.1.1.32). Catalysed by phosphoenolpyruvate carboxykinase (GTP): 122537227.
* Oxaloacetate <=> Phosphoenolpyruvate. ITP + Oxaloacetate <=> IDP + Phosphoenolpyruvate + CO2 (R00726, EC 4.1.1.32). Catalysed by phosphoenolpyruvate carboxykinase (GTP): 122537227.
* (S)-Malate <=> Fumarate. (S)-Malate <=> Fumarate + H2O (R01082, EC 4.2.1.2). Catalysed by fumarate hydratase, class II: 122528232.
* (S)-Lactate <=> Pyruvate. (S)-Lactate + NAD+ <=> Pyruvate + NADH + H+ (R00703, EC 1.1.1.27). Catalysed by L-lactate dehydrogenase: 122533114, 122533115, 122533116, 122533117.
* Ethanol <=> Acetaldehyde. Ethanol + NADP+ <=> Acetaldehyde + NADPH + H+ (R00746, EC 1.1.1.2). Catalysed by alcohol dehydrogenase (NADP+): 122529612, 122535273.
* Acetaldehyde <=> Acetate. Acetaldehyde + NAD+ + H2O <=> Acetate + NADH + H+ (R00710, EC 1.2.1.3). Catalysed by aldehyde dehydrogenase (NAD+): Aldh (122537179), 122531607; aldehyde dehydrogenase family 7 member A1: Aldh7A1 (122530672).
* Ethanol <=> Acetaldehyde. Ethanol + NAD+ <=> Acetaldehyde + NADH + H+ (R00754, EC 1.1.1.1). Catalysed by S-(hydroxymethyl)glutathione dehydrogenase / alcohol dehydrogenase: Fdh (122527583).
* (R)-S-Lactoylglutathione => (R)-Lactate. (R)-S-Lactoylglutathione + H2O <=> Glutathione + (R)-Lactate (R01736, EC 3.1.2.6). Catalysed by hydroxyacylglutathione hydrolase: 122528112.
* (R)-Lactaldehyde <=> Methylglyoxal. (R)-Lactaldehyde + NAD+ <=> Methylglyoxal + NADH + H+ (R02527, EC 1.1.1.79). Catalysed by glyoxylate/hydroxypyruvate reductase: 122530208, 122528125.
* (R)-S-Lactoylglutathione <=> Methylglyoxal. (R)-S-Lactoylglutathione <=> Glutathione + Methylglyoxal (R02530, EC 4.4.1.5). Catalysed by lactoylglutathione lyase: 122527768.

Compounds on the reference map, across all species
Pyruvate; Acetyl-CoA; Acetate; Oxaloacetate; Succinate; Formate; Thiamin diphosphate; Phosphoenolpyruvate; Malonyl-CoA; Acetaldehyde; Fumarate; (S)-Malate; (S)-Lactate; Acetyl phosphate; (R)-Lactate; Acetoacetyl-CoA; (S)-Lactaldehyde; Ethanol; Methylglyoxal; (R)-Lactaldehyde; (R)-2-Hydroxybutane-1,2,4-tricarboxylate; (R)-2-Ethylmalate; alpha-Isopropylmalate; Acetylenedicarboxylate; (R)-S-Lactoylglutathione; 2-Hydroxyethylenedicarboxylate; 2-(alpha-Hydroxyethyl)thiamine diphosphate; Acetyl adenylate; 2-Propylmalate; Enzyme N6-(lipoyl)lysine; Enzyme N6-(dihydrolipoyl)lysine; [Dihydrolipoyllysine-residue acetyltransferase] S-acetyldihydrolipoyllysine

Modules complete in this genome
* Pyruvate oxidation, pyruvate => acetyl-CoA (M00307)

Related pathways
* Glycolysis / Gluconeogenesis; Citrate cycle (TCA cycle); Fatty acid biosynthesis; Alanine, aspartate and glutamate metabolism; Glycine, serine and threonine metabolism; Valine, leucine and isoleucine biosynthesis; Glyoxylate and dicarboxylate metabolism; Propanoate metabolism; Butanoate metabolism; Nicotinate and nicotinamide metabolism
